# Multi-process regulation > Rop-GTPase regulatory system > ROP GTPase effector activities > GTPase effector (RIP)

Organism: Brassica napus
Source: MapMan bin assignment (PLAZA 5.0)

Genes assigned to this bin (19):
- A02p06550
- A03p11290
- A03p20430
- A05p08760
- A06p13030
- A07p27520
- A08p31110
- A09p46360
- A09p60580
- A10p17360
- C03p13000
- C03p24020
- C04p10880
- C05p15490
- C06p30460
- C08p17720
- C08p28680
- C08p44040
- C09p52700

Identifier: 27.4.5.1
Parent bin: Multi-process regulation > Rop-GTPase regulatory system > ROP GTPase effector activities
